A KEGG organism pathway
Organism: Shewanella mesophila (Prokaryotes > Bacteria > other Gammaproteobacteria > Shewanella)
Derived from the reference map by orthology, which does not show that the pathway is active here.
Only part of this genome's gene assignments is listed here.

Reaction sequence 1 (genes listed for only part of it):
1. D-Glyceraldehyde 3-phosphate + Pyruvate <=> 1-Deoxy-D-xylulose 5-phosphate. Pyruvate + D-Glyceraldehyde 3-phosphate <=> 1-Deoxy-D-xylulose 5-phosphate + CO2 (R05636, EC 2.2.1.7). Catalysed by 1-deoxy-D-xylulose-5-phosphate synthase: dxs (K0I73_05540).
2. 1-Deoxy-D-xylulose 5-phosphate => 2-C-Methyl-D-erythritol 4-phosphate. 2-C-Methyl-D-erythritol 4-phosphate + NADP+ <=> 1-Deoxy-D-xylulose 5-phosphate + NADPH + H+ (R05688, EC 1.1.1.267). Catalysed by 1-deoxy-D-xylulose-5-phosphate reductoisomerase: ispC (K0I73_06210).
3. 2-C-Methyl-D-erythritol 4-phosphate => 4-(Cytidine 5'-diphospho)-2-C-methyl-D-erythritol. 2-C-Methyl-D-erythritol 4-phosphate + CTP <=> 4-(Cytidine 5'-diphospho)-2-C-methyl-D-erythritol + Diphosphate (R05633, EC 2.7.7.60). Catalysed by 2-C-methyl-D-erythritol 4-phosphate cytidylyltransferase: ispD (K0I73_13180).
4. 4-(Cytidine 5'-diphospho)-2-C-methyl-D-erythritol => 2-Phospho-4-(cytidine 5'-diphospho)-2-C-methyl-D-erythritol. 4-(Cytidine 5'-diphospho)-2-C-methyl-D-erythritol + ATP <=> 2-Phospho-4-(cytidine 5'-diphospho)-2-C-methyl-D-erythritol + ADP (R05634, EC 2.7.1.148). Catalysed by 4-diphosphocytidyl-2-C-methyl-D-erythritol kinase: ispE (K0I73_04930).
5. 2-Phospho-4-(cytidine 5'-diphospho)-2-C-methyl-D-erythritol => 2-C-Methyl-D-erythritol 2,4-cyclodiphosphate. 2-Phospho-4-(cytidine 5'-diphospho)-2-C-methyl-D-erythritol <=> 2-C-Methyl-D-erythritol 2,4-cyclodiphosphate + CMP (R05637, EC 4.6.1.12). Catalysed by 2-C-methyl-D-erythritol 2,4-cyclodiphosphate synthase: ispF (K0I73_13175).
6. 2-C-Methyl-D-erythritol 2,4-cyclodiphosphate => 1-Hydroxy-2-methyl-2-butenyl 4-diphosphate. 2-C-Methyl-D-erythritol 2,4-cyclodiphosphate + 2 Reduced ferredoxin <=> 1-Hydroxy-2-methyl-2-butenyl 4-diphosphate + H2O + 2 Oxidized ferredoxin (R08689, EC 1.17.7.1). Catalysed by (E)-4-hydroxy-3-methylbut-2-enyl-diphosphate synthase: ispG (K0I73_12835). Alternatively: 1-Hydroxy-2-methyl-2-butenyl 4-diphosphate + H2O + Oxidized flavodoxin <=> 2-C-Methyl-D-erythritol 2,4-cyclodiphosphate + Reduced flavodoxin (R10859, EC 1.17.7.3). Catalysed by (E)-4-hydroxy-3-methylbut-2-enyl-diphosphate synthase: ispG.
7. 1-Hydroxy-2-methyl-2-butenyl 4-diphosphate => Isopentenyl diphosphate. 1-Hydroxy-2-methyl-2-butenyl 4-diphosphate + 2 Reduced ferredoxin + 2 H+ <=> Isopentenyl diphosphate + 2 Oxidized ferredoxin + H2O (R05884, EC 1.17.7.4). Catalysed by 4-hydroxy-3-methylbut-2-en-1-yl diphosphate reductase: ispH (K0I73_13745).
8. Isopentenyl diphosphate <=> Dimethylallyl diphosphate. Reaction R01123.

Reaction sequence 2 (genes listed for only part of it):
1. Dimethylallyl diphosphate + Isopentenyl diphosphate => Geranyl diphosphate. Dimethylallyl diphosphate + Isopentenyl diphosphate <=> Diphosphate + Geranyl diphosphate (R01658, EC 2.5.1.1). Catalysed by farnesyl diphosphate synthase: ispA (K0I73_05545).
2. Geranyl diphosphate + Isopentenyl diphosphate => trans,trans-Farnesyl diphosphate. Geranyl diphosphate + Isopentenyl diphosphate <=> Diphosphate + trans,trans-Farnesyl diphosphate (R02003, EC 2.5.1.10). Catalysed by farnesyl diphosphate synthase: ispA.
3. trans,trans-Farnesyl diphosphate + Isopentenyl diphosphate => Geranylgeranyl diphosphate. Reaction R02061.

Further reactions:
* Acetyl-CoA <=> Acetoacetyl-CoA. 2 Acetyl-CoA <=> CoA + Acetoacetyl-CoA (R00238, EC 2.3.1.9). Catalysed by acetyl-CoA C-acetyltransferase: K0I73_07810.
* trans-Anhydromevalonate 5-phosphate => Isopentenyl phosphate. trans-Anhydromevalonate 5-phosphate <=> Isopentenyl phosphate + CO2 (R12895, EC 4.1.1.126). Catalysed by flavin prenyltransferase: K0I73_15885.
* 1-Hydroxy-2-methyl-2-butenyl 4-diphosphate => Dimethylallyl diphosphate. Dimethylallyl diphosphate + 2 Oxidized ferredoxin + H2O <=> 1-Hydroxy-2-methyl-2-butenyl 4-diphosphate + 2 Reduced ferredoxin + 2 H+ (R08210, EC 1.17.7.4). Catalysed by 4-hydroxy-3-methylbut-2-en-1-yl diphosphate reductase: ispH.
* trans,trans-Farnesyl diphosphate => di-trans,poly-cis-Undecaprenyl diphosphate. trans,trans-Farnesyl diphosphate + 8 Isopentenyl diphosphate <=> di-trans,poly-cis-Undecaprenyl diphosphate + 8 Diphosphate (R06447, EC 2.5.1.31). Catalysed by undecaprenyl diphosphate synthase: uppS (K0I73_06200).
* trans,trans-Farnesyl diphosphate => all-trans-Octaprenyl diphosphate. trans,trans-Farnesyl diphosphate + 5 Isopentenyl diphosphate <=> all-trans-Octaprenyl diphosphate + 5 Diphosphate (R09248, EC 2.5.1.90). Catalysed by octaprenyl-diphosphate synthase: ispB (K0I73_14795).

Name of this pathway: Terpenoid backbone biosynthesis - Shewanella mesophila
KEGG pathway smes00900
Class: Metabolism > Metabolism of terpenoids and polyketides

Terpenoids, also known as isoprenoids, are a large class of natural products consisting of isoprene (C5) units. There are two biosynthetic pathways, the mevalonate pathway and the non-mevalonate pathway or the MEP/DOXP pathway, for the terpenoid building blocks: isopentenyl diphosphate (IPP) and dimethylallyl diphosphate (DMAPP). The action of prenyltransferases then generates higher-order building blocks: geranyl diphosphate (GPP), farsenyl diphosphate (FPP), and geranylgeranyl diphosphate (GGPP), which are the precursors of monoterpenoids (C10), sesquiterpenoids (C15), and diterpenoids (C20), respectively. Condensation of these building blocks gives rise to the precursors of sterols (C30) and carotenoids (C40). The MEP/DOXP pathway is absent in higher animals and fungi, but in green plants the MEP/DOXP and mevalonate pathways co-exist in separate cellular compartments. The MEP/DOXP pathway, operating in the plastids, is responsible for the formation of essential oil monoterpenes and linalyl acetate, some sesquiterpenes, diterpenes, and carotenoids and phytol. The mevalonate pathway, operating in the cytosol, gives rise to triterpenes, sterols, and most sesquiterpenes.
